Organism: Saccharomyces cerevisiae

Inferred computationally, by protein orthology, from the curated human pathway; names of forms and residue numbers follow that pathway's proteins.

Steps in order:

Reaction 1: Hypophosphorylation of RNA Pol II CTD by FCP1P protein
Reaction: capped pre-mRNA:CBC:RNA Pol II (phosphorylated) complex + TFIIH + FCP1 -> RNA Pol II (hypophosphorylated):capped pre-mRNA complex + TFIIH
Compartment: nucleoplasm
Enzyme or catalyst: FCP1, phosphoprotein phosphatase activity (EC 3.1.3.55)
Where:
  capped pre-mRNA:CBC:RNA Pol II (phosphorylated) complex = complex of Cap Binding Complex (CBC), RNA Polymerase II (phosphorylated):TFIIF:capped pre-mRNA
  Cap Binding Complex (CBC) = complex of NCBP2 (CBC2), STO1
  RNA Polymerase II (phosphorylated):TFIIF:capped pre-mRNA = complex of RNA polymerase II (phosphorylated):TFIIF complex, capped pre-mRNA
  RNA polymerase II (phosphorylated):TFIIF complex = complex of TFIIF, RNA Polymerase II holoenzyme complex (phosphorylated)
  TFIIF = complex of TFG1, TFG2
  RNA Polymerase II holoenzyme complex (phosphorylated) = complex of RPB11, RPO26, POLR2L (RPB10), RPB4, POLR2B (RPB2), POLR2I (RPB9), RPB7, RPB8, POLR2C (RPB3), RPB5, p-S5(CTD)-POLR2A (RPO21), POLR2K (RPC10)
  p-S5(CTD)-POLR2A (RPO21): with O-phospho-L-serine at 1843, O-phospho-L-serine at 1850, O-phospho-L-serine at 1857, O-phospho-L-serine at 1864, O-phospho-L-serine at 1871, O-phospho-L-serine at 1878, O-phospho-L-serine at 1892, O-phospho-L-serine at 1899, O-phospho-L-serine at 1906, O-phospho-L-serine at 1913, O-phospho-L-serine at 1920, O-phospho-L-serine at 1927, O-phospho-L-serine at 1934
  TFIIH = complex of TFB4, SSL1, ERCC2 (RAD3), ERCC3 (SSL2), CAK, TFB5, TFB2, TFB1
  CAK = complex of CDK7 (KIN28), TFB3, CCL1
  RNA Pol II (hypophosphorylated):capped pre-mRNA complex = complex of FCP1, Cap Binding Complex (CBC), RNA Polymerase II holoenzyme complex (hypophosphorylated):TFIIF complex, capped pre-mRNA
  RNA Polymerase II holoenzyme complex (hypophosphorylated):TFIIF complex = complex of RPO26, POLR2L (RPB10), POLR2B (RPB2), RPB7, RPB5, POLR2C (RPB3), POLR2K (RPC10), RPB11, TFIIF, RPB4, POLR2I (RPB9), RPB8, p-S5(CTD)-POLR2A (RPO21)
Evidence (PubMed): 12370301, 9765293
Follows, from another pathway: Recognition and binding of the mRNA cap by the cap-binding complex
Next: step 2

Reaction 2: DSIF complex binds to RNA Pol II (hypophosphorylated)
Reaction: RNA Pol II (hypophosphorylated):capped pre-mRNA complex + DSIF complex -> RNA Pol II (hypophosphorylated) complex bound to DSIF protein
Compartment: nucleoplasm
Where:
  DSIF complex = complex of SUPT4H1 (SPT4), phospho-SPT5
  phospho-SPT5: with phosphorylated residue
  RNA Pol II (hypophosphorylated) complex bound to DSIF protein = complex of RNA Pol II (hypophosphorylated):capped pre-mRNA complex, DSIF complex
Evidence (PubMed): 12653964, 9450929
Follows, from another pathway: Formation of DSIF complex

Participating genes (29): CBC2, CCL1, FCP1, KIN28, RAD3, RPB10, RPB11, RPB2, RPB3, RPB4, RPB5, RPB7, RPB8, RPB9, RPC10, RPO21, RPO26, SPT4, SPT5, SSL1, SSL2, STO1, TFB1, TFB2, TFB3, TFB4, TFB5, TFG1, TFG2

These steps make up the pathway: Formation of the Early Elongation Complex
Reactome R-SCE-113418; GO: transcription elongation by RNA polymerase II (GO:0006368)

Part of: RNA Polymerase II Transcription Elongation

Evidence (PubMed): 10916156, 11940650